Pathway: Virion - Hepatitis viruses - Metarhizium robertsii
KEGG pathway maj03272
Organism: Metarhizium robertsii (Eukaryotes > Fungi > Ascomycetes > Sordariomycetes)
Derived from the reference map by orthology, which does not show that the pathway is active here.
Class: Genetic Information Processing > Information processing in viruses

## Genes
  MAA_08318: pH-response regulator protein palA/RIM20 [K12200]
  MAA_06489: Increased sodium tolerance protein 1 [K19476]
  MAA_08785: vacuolar protein-sorting-associated protein 46 [K12197]
  MAA_03023: Snf7 family protein [K12194]
  MAA_02722: Snf7 family protein [K15053]
  MAA_04951: vacuolar protein sorting-associated protein VPS4 [K12196]
  MAA_06109: vacuolar protein sorting-associated protein VPS4 [K12196]
  MAA_00342: Ubiquitin E2 variant [K12183]
